A KEGG organism pathway
Organism: Aeromonas rivipollensis (Prokaryotes > Bacteria > other Gammaproteobacteria > Aeromonas)
The steps and any description are KEGG's general ones. This genome's genes are matched to them by orthology.

Reactions
- L-Methionine => S-Adenosyl-L-methionine. Orthophosphate + Diphosphate + S-Adenosyl-L-methionine <=> ATP + L-Methionine + H2O (R00177, EC 2.5.1.6). Catalysed by S-adenosylmethionine synthetase: C7N77_19020.
- cis-beta-D-Glucosyl-2-hydroxycinnamate => cis-2-Hydroxycinnamate. cis-beta-D-Glucosyl-2-hydroxycinnamate + H2O <=> cis-2-Hydroxycinnamate + D-Glucose (R04998, EC 3.2.1.21). Catalysed by beta-glucosidase: C7N77_14950.
- 3-Dehydroshikimate => 3,5-Dehydroshikimate. 3-Dehydroshikimate + NADP+ <=> 3,5-Dehydroshikimate + NADPH + H+ (R12885, EC 1.1.1.25). Catalysed by shikimate dehydrogenase: C7N77_03235.

Name of this pathway: Biosynthesis of various plant secondary metabolites - Aeromonas rivipollensis
KEGG pathway arv00999
Class: Metabolism > Biosynthesis of other secondary metabolites
